DTDP-L-rhamnose biosynthesis in Clostridium tepidiprofundi DSM 19306

Class: Carbohydrate biosynthesis. Proteins placed by automatic annotation (unreviewed entries).

Member: dTDP-4-dehydrorhamnose 3,5-epimerase (EC 5.1.3.13). Genes: rfbC (CLTEP_16140, A0A151B3X8)
  dTDP-4-dehydro-6-deoxy-alpha-D-glucose = dTDP-4-dehydro-beta-L-rhamnose [RHEA:16969]
Other members. Genes: rmlD (CLTEP_16130, A0A151B3H5), tld (CLTEP_06650, A0A151B6G8)
